Organism: Proteus columbae. Proteins placed by automatic annotation (unreviewed entries).

Sub-pathway: glutaryl-CoA from L-lysine
Step 6 of 6: dihydrolipoyllysine-residue succinyltransferase (EC 2.3.1.61). Genes: odhB (F1325_05245, A0A6I7D519)
  N(6)-[(R)-dihydrolipoyl]-L-lysyl-[protein] + succinyl-CoA = N(6)-[(R)-S(8)-succinyldihydrolipoyl]-L-lysyl-[protein] + CoA [RHEA:15213]

Pathway: L-lysine degradation via saccharopine pathway (amino-acid degradation) in Proteus columbae.
